Organism: Ostreibacterium oceani. Proteins placed by automatic annotation (unreviewed entries).

Other members. Genes: efp (GCU85_02225, A0A6N7ESN1)

Pathway: polypeptide chain elongation (protein biosynthesis) in Ostreibacterium oceani.
